phaeogem Pelvetia canaliculata: pyrimidine ribonucleosides salvage I
Organism: Pelvetia canaliculata
3 reactions and 13 genes.

1. Cytidine aminohydrolase
   H+ + H2O + cytidine => uridine + ammonium  (cytosol)
   Genes: (P_canaliculata_contig3396_14482_1 and P_canaliculata_contig127_3507_1) or (P_canaliculata_contig3396_14482_1) or (P_canaliculata_contig17454_8825_1) or (P_canaliculata_contig127_3507_1) or (P_canaliculata_contig248_11819_1)

2. ATP:uridine 5'-phosphotransferase
   uridine + ATP => H+ + UMP + ADP  (cytosol)
   Genes: (P_canaliculata_contig4865_17455_1) or (P_canaliculata_contig9604_23639_1) or (P_canaliculata_contig5770_18847_1) or (P_canaliculata_contig8007_21727_1) or (P_canaliculata_contig41404_16065_1) or (P_canaliculata_contig69717_20441_1) or (P_canaliculata_contig19407_9744_1) or (P_canaliculata_contig97_23761_1) or (P_canaliculata_contig2_10031_1)

3. ATP:cytidine 5'-phosphotransferase
   cytidine + ATP => CMP + ADP + H+  (cytosol)
   Genes: (P_canaliculata_contig41404_16065_1) or (P_canaliculata_contig4865_17455_1) or (P_canaliculata_contig9604_23639_1) or (P_canaliculata_contig5770_18847_1) or (P_canaliculata_contig8007_21727_1) or (P_canaliculata_contig19407_9744_1) or (P_canaliculata_contig69717_20441_1) or (P_canaliculata_contig97_23761_1) or (P_canaliculata_contig2_10031_1)

Genes: P_canaliculata_contig3396_14482_1, P_canaliculata_contig127_3507_1, P_canaliculata_contig17454_8825_1, P_canaliculata_contig248_11819_1, P_canaliculata_contig41404_16065_1, P_canaliculata_contig4865_17455_1, P_canaliculata_contig9604_23639_1, P_canaliculata_contig5770_18847_1, P_canaliculata_contig8007_21727_1, P_canaliculata_contig19407_9744_1, P_canaliculata_contig69717_20441_1, P_canaliculata_contig97_23761_1, P_canaliculata_contig2_10031_1